L-homocysteine biosynthesis in Pseudomonas sihuiensis

Class: Amino-acid biosynthesis. Proteins placed by automatic annotation (unreviewed entries).

Sub-pathway: L-homocysteine from S-adenosyl-L-homocysteine
Step 1 of 1: adenosylhomocysteinase (EC 3.13.2.1). Genes: ahcY (SAMN05216363_4373, A0A1H2MZR8)
  S-adenosyl-L-homocysteine + H2O = L-homocysteine + adenosine [RHEA:21708]
